MapMan bin: Amino acid metabolism > degradation > aromatic amino acid > tyrosine
Species: Helianthus annuus
Database: MapMan bin assignment (PLAZA 5.0)
Identifier: 4.2.8.4
Parent bin: Amino acid metabolism > degradation > aromatic amino acid
Child terms with annotated genes: Amino acid metabolism > degradation > aromatic amino acid > tyrosine > tyrosine aminotransferase (TAT) (6); Amino acid metabolism > degradation > aromatic amino acid > tyrosine > homogentisate dioxygenase (1); Amino acid metabolism > degradation > aromatic amino acid > tyrosine > maleylacetoacetate isomerase (8); Amino acid metabolism > degradation > aromatic amino acid > tyrosine > fumarylacetoacetate hydrolase (FAH) (1)

Amino acid metabolism > degradation > aromatic amino acid > tyrosine > tyrosine aminotransferase (TAT) (6):
- HanXRQChr10g0302531
- HanXRQChr13g0389261
- HanXRQChr17g0541721
- HanXRQChr17g0554521
- HanXRQChr17g0554571
- HanXRQChr17g0555781

Amino acid metabolism > degradation > aromatic amino acid > tyrosine > homogentisate dioxygenase (1):
HanXRQChr03g0070991

Amino acid metabolism > degradation > aromatic amino acid > tyrosine > maleylacetoacetate isomerase (8):
HanXRQChr14g0445491, HanXRQChr02g0050171, HanXRQChr16g0527561, HanXRQChr16g0527581, HanXRQChr16g0527571, HanXRQChr12g0384171, HanXRQChr02g0052711, HanXRQChr14g0445481

Amino acid metabolism > degradation > aromatic amino acid > tyrosine > fumarylacetoacetate hydrolase (FAH) (1):
HanXRQChr10g0284101
